A KEGG organism pathway
Organism: Apis dorsata (giant honeybee) (Eukaryotes > Animals > Insects > Hymenoptera)
Derived from the reference map by orthology, which does not show that the pathway is active here.
Only part of this genome's gene assignments is listed here.

Interactions and regulation (reference wiring, genes placed by orthology):
  Key: -> activation, -| inhibition, => induced expression, =| repressed expression, --- binding, -+- dissociation, ..> indirect effect, -/- lost interaction, ... state change.
  the complex of Abi + HSPC300 + Hem + Sra-1 -> Arpc5 group (Arpc5, Arpc4, Arpc3A, Arpc1, Arp3, Arp2, Arpc2)
  Arpc5 group -> Arp1
  Wnt10 group (Wnt10, 102675841 [WNT4], 102671251 [WNT5], 102676935 [WNT6], 102680391 [WNT7], 102675050 [WNT11]) -> the complex of arr + fz2/fz
  the complex of arr + fz2/fz -> dsh
  dsh -| the complex of 102674062 [GSK3B] + Axn + 102674565 [APC]
  p120ctn -> Vav
  p120ctn -| Rho1
  Vav -> 102679392 [CDC42]; Mtl/Rac1
  Rho1 -> 102679764 [ROCK1]
  102679764 [ROCK1] -> IKKbeta (indirect effect)
  102679084 [CTNNB1] -> 102679084 [CTNNB1] (indirect effect)
  102679084 [CTNNB1] -+- alpha-Cat
  102679084 [CTNNB1] -> the complex of 102673651 [TCF7L2] + 102675162 [EP300]
  alpha-Cat -| IKKbeta
  102674062 [GSK3B] -| 102679084 [CTNNB1] (phosphorylation)
  Axn -> the complex of 102674062 [GSK3B] + 102674565 [APC] + 102679088 [CSNK1A]
  p120ctn -> RhoGAPp190
  RhoGAPp190 -| Rho1
  102679084 [CTNNB1] --- alpha-Cat
  alpha-Cat --- jub; Arp1; cno group (cno, pyd, Vinc, Actn)
  alpha-Cat -> the complex of kibra + Mer
  jub -> the complex of scalloped + yki (indirect effect)
  jub -| the complex of wts + mats
  the complex of wts + mats -| the complex of scalloped + yki (phosphorylation)
  cno group --- Arp1
  kibra -> the complex of wts + mats
  Mer -> the complex of 102677255 [SAV1] + hpo
  the complex of 102677255 [SAV1] + hpo -> wts (phosphorylation)
  Tao -> lic (phosphorylation)
  lic -> 102679932 [P38] (phosphorylation)
  102679932 [P38] -> Tao
  Egfr -> Ras64B/Ras85D/102674494 [MRAS] (indirect effect)
  Dsor1 -> rl (phosphorylation)
  the complex of Abi + HSPC300 + Hem + Sra-1 -> Arpc5 group
  Arp1 -> Grd/Rdl (indirect effect)
  Cad99C --- the complex of 102672270 [LHFPL] + 102676989 [TMIE] + 102677844 [TMC] + 102673728 [CIB2]
  Sans/102672223 [USH1C] --- Myo31DF group (Myo31DF, Myo61F, ck, 102676776 [MYO1])
  Wnt10 group -> the complex of arr + fz2/fz
  the complex of arr + fz2/fz -> 102679084 [CTNNB1] (indirect effect)
  102679084 [CTNNB1] -> the complex of 102673651 [TCF7L2] + 102675162 [EP300]
  ft --- 102670715 [AMOTL]; 102674539 [MPP5]; 102671314 [RERE]
  stan --- the complex of stan + Vang
  kug --- 102671314 [RERE]; Abi group (Abi, Hem, Sra-1, HSPC300); ena
  Vang -> 102674625 [PRICKLE]
  102671251 [WNT5]/102675050 [WNT11] -> the complex of stan + fz2/fz
  the complex of stan + fz2/fz -> the complex of dsh + dgo
  the complex of dsh + dgo -> DAAM
  the complex of dsh + dgo -> Mtl/Rac1 (indirect effect)
  DAAM -+- Rho1
  Rho1 -> bsk (indirect effect)
  Mtl/Rac1 -> bsk (indirect effect)

Genes:
  102675841: wingless-type MMTV integration site family, member 4 [K00408]
  102671251: wingless-type MMTV integration site family, member 5 [K00444]
  102676935: wingless-type MMTV integration site family, member 6 [K00445]
  102680391: wingless-type MMTV integration site family, member 7 [K00572]
  Wnt10 (102676798): wingless-type MMTV integration site family, member 10 [K01357]
  102675050: wingless-type MMTV integration site family, member 11 [K01384]
  102674565: adenomatosis polyposis coli protein [K02085]
  102679084: catenin beta 1 [K02105]
  Axn (102679552): axin 1 [K02157]
  dsh (102673399): segment polarity protein dishevelled [K02353]
  fz2 (102674612): frizzled 5/8 [K02375]
  fz (102671163): frizzled 1/7 [K02432]
  Rel (102675208): nuclear factor NF-kappa-B p105 subunit [K02580]
  arr (102679509): low density lipoprotein receptor-related protein 5/6 [K03068]
  102674062: glycogen synthase kinase-3 beta-like isoform X3 [K03083; EC 2.7.11.26]
  Egfr (102676061): epidermal growth factor receptor isoform X1 [K04361; EC 2.7.10.1]
  Cad96Ca (102676859): tyrosine kinase receptor Cad96Ca [K04362; EC 2.7.10.1]
  Dsor1 (102672193): dual specificity mitogen-activated protein kinase kinase dSOR1 [K04368; EC 2.7.12.2]
  rl (102673404): mitogen-activated protein kinase 1 isoform X1 [K04371; EC 2.7.11.24]
  Mtl (102671254): ras-related C3 botulinum toxin substrate 1 [K04392]
  Rac1 (102681648): ras-related protein Rac1 [K04392]
  102679392: cdc42 homolog isoform X1 [K04393]
  hpo (102679800): serine\/threonine-protein kinase 3 [K04412]
  Tao (102676021): serine\/threonine-protein kinase Tao isoform X1 [K04429; EC 2.7.11.1]
  lic (102681317): dual specificity mitogen-activated protein kinase kinase 6 [K04432; EC 2.7.12.2]
  bsk (102673534): stress-activated protein kinase JNK isoform X1 [K04440; EC 2.7.11.24]
  102679932: mitogen-activated protein kinase p38b-like [K04441; EC 2.7.11.24]
  102673651: transcription factor 7-like 2 [K04491]
  102675162: E1A/CREB-binding protein [K04498; EC 2.3.1.48]
  Psn (102678888): presenilin 1 [K04505; EC 3.4.23.-]
  Vang (102681634): vang-like [K04510]
  102674625: prickle [K04511]
  DAAM (102679279): dishevelled associated activator of morphogenesis [K04512]
  Rho1 (102675885): Ras homolog gene family, member A [K04513]
  102679764: rho-associated protein kinase 1 isoform X1 [K04514; EC 2.7.11.39]
  stan (102680738): cadherin EGF LAG seven-pass G-type receptor 1 [K04600]
  dnt (102673825): tyrosine-protein kinase Dnt isoform X1 [K05128; EC 2.7.10.1]
  102679681: tyrosine-protein kinase Drl-like isoform X1 [K05128; EC 2.7.10.1]
  Grd (102670607): gamma-aminobutyric acid receptor alpha-like [K05175]
  Rdl (102675465): gamma-aminobutyric acid receptor subunit beta isoform X2 [K05181]
  102671314: arginine-glutamic acid dipeptide repeats protein [K05628]
  alpha-Cat (102680128): catenin alpha [K05691]
  Arp1 (102680790): actin-5C [K05692]
  Actn (102681254): actinin alpha 1/4 [K05699]
  Vinc (102673313): vinculin [K05700]
  pyd (102677407): tight junction protein 1 [K05701]
  cno (102674161): afadin [K05702]
  102679516: probable serine/threonine-protein kinase DDB_G0278901 [K05725; EC 2.7.10.2]
  Vav (102681555): guanine nucleotide exchange factor VAV [K05730]
  RhoGAPp190 (102672721): glucocorticoid receptor DNA-binding factor 1 [K05732]
  ena (102676771): enabled [K05746]
  Sra-1 (102675501): cytoplasmic FMR1 interacting protein [K05749]
  Hem (102674774): NCK-associated protein 1 [K05750]
  Abi (102679022): abl interactor 2 [K05751]
  HSPC300 (102676105): chromosome 3 open reading frame 10 [K05752]
  Arpc5 (102677238): actin related protein 2/3 complex, subunit 5 [K05754]
  Arpc4 (102676435): actin related protein 2/3 complex, subunit 4 [K05755]
  Arpc3A (102680173): actin related protein 2/3 complex, subunit 3 [K05756]
  Arpc1 (102676183): actin related protein 2/3 complex, subunit 1A/1B [K05757]
  Arpc2 (102677139): actin related protein 2/3 complex, subunit 2 [K05758]
  102674539: MAGUK p55 subfamily member 5-A isoform X3 [K06091]
  102670715: angiomotin like [K06104]
  pen-2 (102677927): presenilin enhancer 2 [K06170]
  Nct (102670574): nicastrin [K06171]
  aph-1 (102670759): gamma-secretase subunit APH-1 [K06172]
  102671087: serine/threonine-protein phosphatase alpha-2 isoform [K06269; EC 3.1.3.16]
  102673661: serine/threonine-protein phosphatase PP1-beta catalytic subunit isoform X1 [K06269; EC 3.1.3.16]
  14-3-3epsilon (102675017): 14-3-3 protein epsilon [K06630]
  mats (102676505): MOB kinase activator 1 [K06685]
  102670923: disintegrin and metalloproteinase domain-containing protein 10-like [K06704; EC 3.4.24.81]
  102672303: LOW QUALITY PROTEIN: disintegrin and metalloproteinase domain-containing protein 10-like [K06704; EC 3.4.24.81]
  kuz (102681224): disintegrin and metalloproteinase domain-containing protein 10 [K06704; EC 3.4.24.81]
  IKKbeta (102676057): inhibitor of nuclear factor kappa-B kinase subunit beta-like isoform X1 [K07209; EC 2.7.11.10]
  Ras85D (102672896): GTPase KRas [K07827]
  Ras64B (102679724): Ras-related protein R-Ras2 [K07830]
  102674494: Ras-related protein M-Ras [K07831]
  wts (102673544): serine\/threonine-protein kinase Warts [K08791; EC 2.7.11.1]
  102679088: casein kinase I [K08957; EC 2.7.11.1]
  scalloped (102679773): transcriptional enhancer factor [K09448]
  102676776: unconventional myosin-Ie-like [K10356]
  Myo31DF (102679087): unconventional myosin ID isoform X1 [K10356]
  Myo61F (102680733): unconventional myosin IC isoform X2 [K10356]
  ck (102680536): myosin-VIIa isoform X2 [K10359]
  14-3-3zeta (102670998): 14-3-3 protein beta/theta/zeta [K16197]
  Cad99C (102676856): protocadherin-15 [K16500]
  kug (102672269): protocadherin Fat 1/3 [K16506]
  ft (102676381): protocadherin Fat 4 [K16669]
  jub (102671737): LIM domain-containing protein [K16682]
  Mer (102678602): merlin [K16684]
  kibra (102678921): protein KIBRA [K16685]
  102677255: scaffold protein salvador [K16686]
  yki (102679920): transcriptional coactivator YAP1 [K16687]
  Arp2 (102681830): actin-related protein 2 [K17260]
  Arp3 (102671487): actin-related protein 3 [K18584]
  dgo (102670613): ankyrin repeat domain-containing protein 6 [K21435]
  102672223: harmonin [K21877]
  Sans (102680814): Usher syndrome type-1G protein [K21878]
  102677844: transmembrane channel-like protein 7 [K21988]
  p120ctn (102681034): catenin delta-2 [K23491]
  102673728: calcium and integrin-binding family member 3-like [K23837]
  102672270: LHFPL tetraspan subfamily member 6 protein-like isoform X1 [K23893]
  102676989: transmembrane inner ear expressed protein [K23907]

Name of this pathway: Cadherin signaling - Apis dorsata (giant honeybee)
KEGG pathway adr04519
